Organism: Acidiphilium rubrum. Proteins placed by automatic annotation (unreviewed entries).

Sub-pathway: L-histidine from 5-phospho-alpha-D-ribose 1-diphosphate
Step 1 of 9: ATP phosphoribosyltransferase (EC 2.4.2.17). Genes: hisG (SAMN05421828_10182, A0A8G2CHE5)
  1-(5-phospho-beta-D-ribosyl)-ATP + diphosphate = 5-phospho-alpha-D-ribose 1-diphosphate + ATP [RHEA:18473]
Step 2 of 9: phosphoribosyl-ATP diphosphatase (EC 3.6.1.31). Genes: hisE (SAMN05421828_107138, A0A8G2CK36)
  1-(5-phospho-beta-D-ribosyl)-ATP + H2O = 1-(5-phospho-beta-D-ribosyl)-5'-AMP + diphosphate + H(+) [RHEA:22828]
Step 3 of 9: phosphoribosyl-AMP cyclohydrolase (EC 3.5.4.19); phosphoribosyl-ATP diphosphatase (EC 3.6.1.31). Genes: hisI (SAMN05421828_1145, A0A8G2CLI0)
  1-(5-phospho-beta-D-ribosyl)-5'-AMP + H2O = 1-(5-phospho-beta-D-ribosyl)-5-[(5-phospho-beta-D-ribosylamino)methylideneamino]imidazole-4-carboxamide [RHEA:20049]
  1-(5-phospho-beta-D-ribosyl)-ATP + H2O = 1-(5-phospho-beta-D-ribosyl)-5'-AMP + diphosphate + H(+) [RHEA:22828]
Step 4 of 9: 1-(5-phosphoribosyl)-5-[(5-phosphoribosylamino)methylideneamino]imidazole-4-carboxamide isomerase (EC 5.3.1.16). Genes: hisA (SAMN05421828_107140, A0A8G2FG18)
  1-(5-phospho-beta-D-ribosyl)-5-[(5-phospho-beta-D-ribosylamino)methylideneamino]imidazole-4-carboxamide = 5-[(5-phospho-1-deoxy-D-ribulos-1-ylimino)methylamino]-1-(5-phospho-beta-D-ribosyl)imidazole-4-carboxamide [RHEA:15469]
Step 5 of 9: imidazole glycerol-phosphate synthase (EC 4.3.2.10). Genes: hisF (SAMN05421828_107139, A0A8G2FD42)
  5-[(5-phospho-1-deoxy-D-ribulos-1-ylimino)methylamino]-1-(5-phospho-beta-D-ribosyl)imidazole-4-carboxamide + L-glutamine = D-erythro-1-(imidazol-4-yl)glycerol 3-phosphate + 5-amino-1-(5-phospho-beta-D-ribosyl)imidazole-4-carboxamide + L-glutamate + H(+) [RHEA:24793]
Step 5 of 9: imidazole glycerol-phosphate synthase (EC 4.3.2.10); glutaminase (EC 3.5.1.2). Genes: SAMN05421828_107142 (A0A8G2FLD2)
  5-[(5-phospho-1-deoxy-D-ribulos-1-ylimino)methylamino]-1-(5-phospho-beta-D-ribosyl)imidazole-4-carboxamide + L-glutamine = D-erythro-1-(imidazol-4-yl)glycerol 3-phosphate + 5-amino-1-(5-phospho-beta-D-ribosyl)imidazole-4-carboxamide + L-glutamate + H(+) [RHEA:24793]
  L-glutamine + H2O = L-glutamate + NH4(+) [RHEA:15889]
Step 6 of 9: imidazoleglycerol-phosphate dehydratase (EC 4.2.1.19). Genes: hisB (SAMN05421828_107143, A0A8G2FGB0)
  D-erythro-1-(imidazol-4-yl)glycerol 3-phosphate = 3-(imidazol-4-yl)-2-oxopropyl phosphate + H2O [RHEA:11040]
Step 7 of 9: histidinol-phosphate transaminase (EC 2.6.1.9). Genes: hisC (SAMN05421828_11421, A0A8G2CLJ5)
  L-histidinol phosphate + 2-oxoglutarate = 3-(imidazol-4-yl)-2-oxopropyl phosphate + L-glutamate [RHEA:23744]
Step 9 of 9: histidinol dehydrogenase (EC 1.1.1.23). Genes: hisD (SAMN05421828_10181, A0A8G2CHE1)
  L-histidinol + 2 NAD(+) + H2O = L-histidine + 2 NADH + 3 H(+) [RHEA:20641]

Pathway: L-histidine biosynthesis (amino-acid biosynthesis) in Acidiphilium rubrum.
